A KEGG organism pathway
Organism: Klebsiella pasteurii (Prokaryotes > Bacteria > Enterobacteria > Klebsiella)
Genes are placed on KEGG's reference pathway by orthology. The organism may not use every step.

Interactions and regulation (reference wiring, genes placed by orthology)
  C18G peptide activates phoQ.
  phoQ activates phoP.
  phoP induces expression of pagP, arnB, arnC, arnA, LUW96_04995 [arnD], arnT and arnE.
  pmrB activates pmrA.
  pmrA induces expression of arnB, arnC, arnA, LUW96_04995 [arnD], arnT, arnE and eptA.
  sapA binds sapB.
  sapD binds sapB.
  sapF binds sapC.
  nlpE activates cpxA.
  cpxA activates cpxR.
  cpxR induces expression of amiC/amiB/amiA, LUW96_18030 [ldtA_B_C_E], degP, dsbA/LUW96_01020 [dsbA]/LUW96_08070 [dsbA], ppiA and marA.
  marA induces expression of acrA/LUW96_06220 [acrA]/LUW96_14400 [acrA], eefB/acrB/LUW96_14405 [acrB] and tolC.
  acrA/LUW96_06220 [acrA]/LUW96_14400 [acrA] binds eefB/acrB/LUW96_14405 [acrB].
  The complex of acrA/LUW96_06220 [acrA]/LUW96_14400 [acrA] + eefB/acrB/LUW96_14405 [acrB] binds tolC.
  lpxA activates KDO2-lipid A.

Genes
  lpxA (LUW96_11705): acyl-ACP--UDP-N-acetylglucosamine O-acyltransferase [K00677; EC 2.3.1.129]
  amiC (LUW96_01650): N-acetylmuramoyl-L-alanine amidase AmiC [K01448; EC 3.5.1.28]
  amiB (LUW96_09005): N-acetylmuramoyl-L-alanine amidase AmiB [K01448; EC 3.5.1.28]
  amiA (LUW96_27590): N-acetylmuramoyl-L-alanine amidase AmiA [K01448; EC 3.5.1.28]
  LUW96_06220: efflux RND transporter periplasmic adaptor subunit [K03585]
  acrA (LUW96_13320): multidrug efflux RND transporter periplasmic adaptor subunit AcrA [K03585]
  LUW96_14400: efflux RND transporter periplasmic adaptor subunit [K03585]
  LUW96_01020: DsbA family protein [K03673; EC 1.8.4.15]
  dsbA (LUW96_06830): thiol:disulfide interchange protein DsbA [K03673; EC 1.8.4.15]
  LUW96_08070: DsbA family protein [K03673; EC 1.8.4.15]
  eptA (LUW96_15750): phosphoethanolamine transferase EptA [K03760; EC 2.7.8.43]
  ppiA (LUW96_04535): peptidylprolyl isomerase A [K03767; EC 5.2.1.8]
  degP (LUW96_11615): serine endoprotease DegP [K04771; EC 3.4.21.107]
  nlpE (LUW96_11770): copper homeostasis protein (lipoprotein) [K06079]
  arnT (LUW96_04990): lipid IV(A) 4-amino-4-deoxy-L-arabinosyltransferase [K07264; EC 2.4.2.43]
  phoQ (LUW96_18115): two-component system sensor histidine kinase PhoQ [K07637; EC 2.7.13.3]
  cpxA (LUW96_07155): envelope stress sensor histidine kinase CpxA [K07640; EC 2.7.13.3]
  pmrB (LUW96_15740): two-component system sensor histidine kinase PmrB [K07643; EC 2.7.13.3]
  phoP (LUW96_18120): two-component system, OmpR family, response regulator PhoP [K07660]
  cpxR (LUW96_07160): two-component system, OmpR family, response regulator CpxR [K07662]
  pmrA (LUW96_15745): two-component system, OmpR family, response regulator BasR [K07771]
  arnB (LUW96_05010): UDP-4-amino-4-deoxy-L-arabinose aminotransferase [K07806; EC 2.6.1.87]
  arnA (LUW96_05000): bifunctional UDP-4-amino-4-deoxy-L-arabinose formyltransferase/UDP-glucuronic acid oxidase ArnA [K10011; EC 2.1.2.13, 1.1.1.305]
  arnC (LUW96_05005): undecaprenyl-phosphate 4-deoxy-4-formamido-L-arabinose transferase ArnC [K10012; EC 2.4.2.53]
  tolC (LUW96_02930): outer membrane channel protein TolC [K12340]
  arnE (LUW96_04985): 4-amino-4-deoxy-L-arabinose-phosphoundecaprenol flippase subunit ArnE [K12962]
  pagP (LUW96_14870): lipid IV(A) palmitoyltransferase PagP [K12973; EC 2.3.1.251]
  pagP (LUW96_24965): lipid IV(A) palmitoyltransferase PagP [K12973; EC 2.3.1.251]
  eptB (LUW96_05440): kdo(2)-lipid A phosphoethanolamine 7''-transferase [K12975; EC 2.7.8.42]
  LUW96_04995: undecaprenyl phosphate-alpha-L-ara4FN deformylase [K13014; EC 3.5.1.-]
  marA (LUW96_22015): AraC family transcriptional regulator, mar-sox-rob regulon activator [K13632]
  eefB (LUW96_06225): multidrug efflux RND transporter permease subunit EefB [K18138]
  acrB (LUW96_13315): multidrug efflux RND transporter permease subunit AcrB [K18138]
  LUW96_14405: efflux RND transporter permease subunit [K18138]
  sapA (LUW96_19260): peptide ABC transporter substrate-binding protein SapA [K19226]
  sapB (LUW96_19255): putrescine ABC transporter permease SapB [K19227]
  sapC (LUW96_18850): peptide ABC transporter permease SapC [K19228]
  sapD (LUW96_18845): peptide ABC transporter ATP-binding protein SapD [K19229]
  sapF (LUW96_18840): peptide ABC transporter ATP-binding protein SapF [K19230]
  LUW96_18030: L,D-transpeptidase family protein [K19236]

Name of this pathway: Cationic antimicrobial peptide (CAMP) resistance - Klebsiella pasteurii
KEGG pathway kpas01503
Class: Human Diseases > Drug resistance: antimicrobial
